S-adenosyl-L-methionine biosynthesis in Mesobacillus boroniphilus JCM 21738

Class: Amino-acid biosynthesis. Proteins placed by automatic annotation (unreviewed entries).

Sub-pathway: S-adenosyl-L-methionine from L-methionine
Step 1 of 1: methionine adenosyltransferase (EC 2.5.1.6). Genes: metK (JCM21738_2955, W4RQD8)
  L-methionine + ATP + H2O = S-adenosyl-L-methionine + phosphate + diphosphate [RHEA:21080]
